Histidine metabolism - Plantibacter flavus
KEGG pathway pflu00340
Organism: Plantibacter flavus (Prokaryotes > Bacteria > Actinomycetota > Plantibacter)
Genes are placed on KEGG's reference pathway by orthology. The organism may not use every step.
Only part of this genome's gene assignments is listed here.
Class: Metabolism > Amino acid metabolism

Reactions
3-(Imidazol-4-yl)-2-oxopropyl phosphate <=> L-Histidinol phosphate. L-Histidinol phosphate + 2-Oxoglutarate <=> 3-(Imidazol-4-yl)-2-oxopropyl phosphate + L-Glutamate (R03243, EC 2.6.1.9). Catalysed by histidinol-phosphate aminotransferase: BWO91_18880.
L-Histidinol => L-Histidinal. L-Histidinol + NAD+ <=> L-Histidinal + NADH + H+ (R03012, EC 1.1.1.23). Catalysed by histidinol dehydrogenase: BWO91_10855.
L-Histidinal => L-Histidine. L-Histidinal + H2O + NAD+ <=> L-Histidine + NADH + H+ (R01163, EC 1.1.1.23). Catalysed by histidinol dehydrogenase: BWO91_10855.
Imidazole-4-acetaldehyde => Imidazole-4-acetate. Imidazole-4-acetaldehyde + NAD+ + H2O <=> Imidazole-4-acetate + NADH + H+ (R04065, EC 1.2.1.3). Catalysed by aldehyde dehydrogenase (NAD+): BWO91_12160.

Modules complete in this genome
Histidine biosynthesis, PRPP => histidine (M00026)
